Sec pathway in Guyparkeria halophila sp2

Genome GCF_009734265.1 (Gammaproteobacteria); 8 of 9 orthologous groups present.

- SecA, Preprotein translocase subunit SecA (COG0653): GM160_RS09540 (WP_156574813.1, 933 aa)
- SecB, Preprotein translocase subunit SecB (COG1952): GM160_RS11645 (WP_136867409.1, 169 aa)
- SecE, Preprotein translocase subunit SecE (COG0690): GM160_RS10270 (WP_136867902.1, 123 aa)
- SecG, Protein translocase subunit SecG (COG1314): GM160_RS04765 (WP_136866052.1, 139 aa)
- SecY, Preprotein translocase subunit SecY (COG0201): GM160_RS10105 (WP_136867498.1, 444 aa)
- Srp, Signal recognition particle GTPase Srp/Ffh (COG0541): GM160_RS08020 (WP_156574408.1, 451 aa)
- FtsY, Signal recognition particle GTPase FtsY (COG0552): GM160_RS03330 (WP_156228085.1, 403 aa)
- YidC, Membrane protein insertase Oxa1/YidC/SpoIIIJ (COG0706): GM160_RS11770 (WP_156575275.1, 568 aa)
Not found in this genome: Oxa1 (COG1422)
